Pyruvate fermentation to lactate in Tepidanaerobacter syntrophicus

Class: Fermentation. Proteins placed by automatic annotation (unreviewed entries).

Sub-pathway: (S)-lactate from pyruvate
Step 1 of 1: L-lactate dehydrogenase (EC 1.1.1.27). Genes: ldh (TSYNT_8219, A0A0U9HFR5)
  (S)-lactate + NAD(+) = pyruvate + NADH + H(+) [RHEA:23444]
